Trehalose biosynthesis in Cellulomonas fimi

Class: Glycan biosynthesis. Proteins placed by automatic annotation (unreviewed entries).

Other members. Genes: treZ (HIR71_04165, A0A7Y0LWB3)
